Asparagine biosynthesis in Fischerella NIES-3754

Genome GCF_001548455.1 (Cyanobacteriota); 1 of 2 orthologous groups present.

- AsnB, Asparagine synthetase B (glutamine-hydrolyzing) (COG0367; EC 6.3.5.4): FIS3754_RS03340 (WP_180381154.1, 647 aa), FIS3754_RS05340 (WP_062244703.1, 604 aa), FIS3754_RS08135 (WP_062245882.1, 675 aa), FIS3754_RS09850 (WP_062246397.1, 496 aa)
  L-aspartate + L-glutamine + ATP + H2O = L-asparagine + L-glutamate + AMP + diphosphate + H(+)
Not found in this genome: AsnA (COG2502)
